Ubiquinone and other terpenoid-quinone biosynthesis - Solanum stenotomum
KEGG pathway sstn00130
Organism: Solanum stenotomum (Eukaryotes > Plants > Eudicots > Nightshade family)
The steps and any description are KEGG's general ones. This genome's genes are matched to them by orthology.
Class: Metabolism > Metabolism of cofactors and vitamins

Ubiquinone (UQ), also called coenzyme Q, and plastoquinone (PQ) are electron carriers in oxidative phosphorylation and photosynthesis, respectively. The quinoid nucleus of ubiquinone is derived from the shikimate pathway; 4-hydroxybenzoate is directly formed from chorismate in bacteria, while it can be formed from either chorismate or tyrosine in yeast. The following biosynthesis of terpenoid moiety involves reactions of prenylation, decarboxylation, and three hydroxylations alternating with three methylations. The order of these reactions are somewhat different between bacteria and yeast. Phylloquinone (vitamin K1), menaquinone (vitamin K2), and tocopherol (vitamin E) are fat-soluble vitamins. Phylloquinone is a compound present in all photosynthetic plants serving as a cofactor for photosystem I-mediated electron transport. Menaquinone is an obligatory component of the electron-transfer pathway in bacteria.

Tocopherol/tocotorienol biosynthesis, homogentisate + phytyl/geranylgeranyl-PP => tocopherol/tocotorienol (module M00112, complete in this genome)
1. Phytyl diphosphate + Homogentisate => 2-Methyl-6-phytylquinol. Phytyl diphosphate + Homogentisate <=> 2-Methyl-6-phytylquinol + Diphosphate + CO2 (R07500, EC 2.5.1.115). Catalysed by homogentisate phytyltransferase / homogentisate geranylgeranyltransferase: 125842850, 125877793.
2. 2-Methyl-6-phytylquinol => 2,3-Dimethyl-5-phytylquinol. 2-Methyl-6-phytylquinol + S-Adenosyl-L-methionine <=> 2,3-Dimethyl-5-phytylquinol + S-Adenosyl-L-homocysteine (R07501, EC 2.1.1.295). Catalysed by MPBQ/MSBQ methyltransferase: 125857861, 125871311.
3. 2,3-Dimethyl-5-phytylquinol <=> gamma-Tocopherol (R07502, EC 5.5.1.24). Catalysed by tocopherol cyclase: 125842392.
4. gamma-Tocopherol => alpha-Tocopherol. S-Adenosyl-L-methionine + gamma-Tocopherol <=> S-Adenosyl-L-homocysteine + alpha-Tocopherol (R07236, EC 2.1.1.95). Catalysed by tocopherol O-methyltransferase: 125842189.
5. From the product of step 1: 2-Methyl-6-phytylquinol <=> delta-Tocopherol (R07503, EC 5.5.1.24). Catalysed by tocopherol cyclase: 125842392.
6. delta-Tocopherol => beta-Tocopherol. delta-Tocopherol + S-Adenosyl-L-methionine <=> beta-Tocopherol + S-Adenosyl-L-homocysteine (R07504, EC 2.1.1.95). Catalysed by tocopherol O-methyltransferase: 125842189.
7. From the substrate of step 1: Geranylgeranyl diphosphate + Homogentisate => 6-Geranylgeranyl-2-methylbenzene-1,4-diol. Geranylgeranyl diphosphate + Homogentisate <=> Diphosphate + 6-Geranylgeranyl-2-methylbenzene-1,4-diol + CO2 (R10708, EC 2.5.1.116). Catalysed by homogentisate phytyltransferase / homogentisate geranylgeranyltransferase: 125842850, 125877793.
8. 6-Geranylgeranyl-2-methylbenzene-1,4-diol => 6-Geranylgeranyl-2,3-dimethylbenzene-1,4-diol. S-Adenosyl-L-methionine + 6-Geranylgeranyl-2-methylbenzene-1,4-diol <=> S-Adenosyl-L-homocysteine + 6-Geranylgeranyl-2,3-dimethylbenzene-1,4-diol (R10710, EC 2.1.1.295). Catalysed by MPBQ/MSBQ methyltransferase: 125857861, 125871311.
9. 6-Geranylgeranyl-2,3-dimethylbenzene-1,4-diol => gamma-Tocotrienol. gamma-Tocotrienol <=> 6-Geranylgeranyl-2,3-dimethylbenzene-1,4-diol (R10624, EC 5.5.1.24). Catalysed by tocopherol cyclase: 125842392.
10. gamma-Tocotrienol => alpha-Tocotrienol. S-Adenosyl-L-methionine + gamma-Tocotrienol <=> S-Adenosyl-L-homocysteine + alpha-Tocotrienol (R10491, EC 2.1.1.95). Catalysed by tocopherol O-methyltransferase: 125842189.
11. From the product of step 7: 6-Geranylgeranyl-2-methylbenzene-1,4-diol => delta-Tocotrienol. delta-Tocotrienol <=> 6-Geranylgeranyl-2-methylbenzene-1,4-diol (R10623, EC 5.5.1.24). Catalysed by tocopherol cyclase: 125842392.
12. delta-Tocotrienol => beta-Tocotrienol. S-Adenosyl-L-methionine + delta-Tocotrienol <=> S-Adenosyl-L-homocysteine + beta-Tocotrienol (R10492, EC 2.1.1.95). Catalysed by tocopherol O-methyltransferase: 125842189.

Phylloquinone biosynthesis, chorismate (+ phytyl-PP) => phylloquinol (module M00932, complete in this genome)
1. Chorismate <=> Isochorismate (R01717, EC 5.4.4.2). Catalysed by menaquinone-specific isochorismate synthase: 125874570, 125874571; isochorismate synthase / 2-succinyl-5-enolpyruvyl-6-hydroxy-3-cyclohexene-1-carboxylate synthase / 2-succinyl-6-hydroxy-2,4-cyclohexadiene-1-carboxylate synthase / o-succinylbenzoate synthase: 125856412.
2. Isochorismate => 2-Succinyl-5-enolpyruvyl-6-hydroxy-3-cyclohexene-1-carboxylate. Isochorismate + 2-Oxoglutarate <=> 2-Succinyl-5-enolpyruvyl-6-hydroxy-3-cyclohexene-1-carboxylate + CO2 (R08165, EC 2.2.1.9). Catalysed by isochorismate synthase / 2-succinyl-5-enolpyruvyl-6-hydroxy-3-cyclohexene-1-carboxylate synthase / 2-succinyl-6-hydroxy-2,4-cyclohexadiene-1-carboxylate synthase / o-succinylbenzoate synthase: 125856412.
3. 2-Succinyl-5-enolpyruvyl-6-hydroxy-3-cyclohexene-1-carboxylate => (1R,6R)-6-Hydroxy-2-succinylcyclohexa-2,4-diene-1-carboxylate. 2-Succinyl-5-enolpyruvyl-6-hydroxy-3-cyclohexene-1-carboxylate <=> (1R,6R)-6-Hydroxy-2-succinylcyclohexa-2,4-diene-1-carboxylate + Pyruvate (R08166, EC 4.2.99.20). Catalysed by isochorismate synthase / 2-succinyl-5-enolpyruvyl-6-hydroxy-3-cyclohexene-1-carboxylate synthase / 2-succinyl-6-hydroxy-2,4-cyclohexadiene-1-carboxylate synthase / o-succinylbenzoate synthase: 125856412.
4. (1R,6R)-6-Hydroxy-2-succinylcyclohexa-2,4-diene-1-carboxylate => 2-Succinylbenzoate. 2-Succinylbenzoate + H2O <=> (1R,6R)-6-Hydroxy-2-succinylcyclohexa-2,4-diene-1-carboxylate (R04031, EC 4.2.1.113). Catalysed by isochorismate synthase / 2-succinyl-5-enolpyruvyl-6-hydroxy-3-cyclohexene-1-carboxylate synthase / 2-succinyl-6-hydroxy-2,4-cyclohexadiene-1-carboxylate synthase / o-succinylbenzoate synthase: 125856412.
5. 2-Succinylbenzoate => 2-Succinylbenzoyl-CoA. ATP + 2-Succinylbenzoate + CoA <=> AMP + Diphosphate + 2-Succinylbenzoyl-CoA (R04030, EC 6.2.1.26). Catalysed by o-succinylbenzoate---CoA ligase: 125847926.
6. 2-Succinylbenzoyl-CoA <=> 1,4-Dihydroxy-2-naphthoyl-CoA. 2-Succinylbenzoyl-CoA <=> 1,4-Dihydroxy-2-naphthoyl-CoA + H2O (R07263, EC 4.1.3.36). Catalysed by naphthoate synthase: 125867957.
7. 1,4-Dihydroxy-2-naphthoyl-CoA => 1,4-Dihydroxy-2-naphthoate. 1,4-Dihydroxy-2-naphthoyl-CoA + H2O <=> 1,4-Dihydroxy-2-naphthoate + CoA (R07262, EC 3.1.2.28). Catalysed by 1,4-dihydroxy-2-naphthoyl-CoA hydrolase: 125846271, 125859166.
8. 1,4-Dihydroxy-2-naphthoate => 2-Carboxy-1,4-naphthoquinone. Reaction R12254. No gene is listed for this step.
9. 2-Carboxy-1,4-naphthoquinone + Phytyl diphosphate => 2-Phytyl-1,4-naphthoquinone. Phytyl diphosphate + 2-Carboxy-1,4-naphthoquinone <=> 2-Phytyl-1,4-naphthoquinone + Diphosphate + CO2 (R12255, EC 2.5.1.130). Catalysed by 2-carboxy-1,4-naphthoquinone phytyltransferase: 125853605.
10. 2-Phytyl-1,4-naphthoquinone => Demethylphylloquinol. 2-Phytyl-1,4-naphthoquinone + NADPH + H+ <=> Demethylphylloquinol + NADP+ (R11061, EC 1.6.5.12). Catalysed by demethylphylloquinone reductase: 125859518.
11. Demethylphylloquinol => Phylloquinol. Demethylphylloquinol + S-Adenosyl-L-methionine <=> Phylloquinol + S-Adenosyl-L-homocysteine (R04994, EC 2.1.1.329). Catalysed by demethylphylloquinol methyltransferase: 125862708.

Plastoquinone biosynthesis, homogentisate + solanesyl-PP => plastoquinol (module M00933, complete in this genome)
1. Homogentisate + all-trans-Nonaprenyl diphosphate => 2-Methyl-6-solanyl-1,4-benzoquinol. Homogentisate + all-trans-Nonaprenyl diphosphate <=> 2-Methyl-6-solanyl-1,4-benzoquinol + Diphosphate + CO2 (R08782, EC 2.5.1.117). Catalysed by homogentisate solanesyltransferase: 125860216.
2. 2-Methyl-6-solanyl-1,4-benzoquinol => Plastoquinol-9. S-Adenosyl-L-methionine + 2-Methyl-6-solanyl-1,4-benzoquinol <=> S-Adenosyl-L-homocysteine + Plastoquinol-9 (R10709, EC 2.1.1.295). Catalysed by MPBQ/MSBQ methyltransferase: 125857861, 125871311.

Ubiquinone biosynthesis, eukaryotes, 4-hydroxybenzoate + polyprenyl-PP => ubiquinone (module M00128, partly present)
1. 4-Hydroxybenzoate + all-trans-Polyprenyl diphosphate => 4-Hydroxy-3-polyprenylbenzoate. all-trans-Polyprenyl diphosphate + 4-Hydroxybenzoate <=> 4-Hydroxy-3-polyprenylbenzoate + Diphosphate (R05000, EC 2.5.1.39). Catalysed by 4-hydroxybenzoate polyprenyltransferase: 125860459.
2. 4-Hydroxy-3-polyprenylbenzoate => 3,4-Dihydroxy-5-polyprenylbenzoate. 4-Hydroxy-3-polyprenylbenzoate + 2 Reduced [2Fe-2S] ferredoxin + Oxygen + 2 H+ <=> 3,4-Dihydroxy-5-polyprenylbenzoate + 2 Oxidized [2Fe-2S] ferredoxin + H2O (R08770, EC 1.14.15.45). Catalysed by 4-hydroxy-3-polyprenylbenzoate 5-hydroxylase / 2-methoxy-6-polyprenylphenol 4-hydroxylase: 125870386.
3. 3,4-Dihydroxy-5-polyprenylbenzoate => 3-Methoxy-4-hydroxy-5-polyprenylbenzoate. 3,4-Dihydroxy-5-polyprenylbenzoate + S-Adenosyl-L-methionine <=> 3-Methoxy-4-hydroxy-5-polyprenylbenzoate + S-Adenosyl-L-homocysteine (R08771, EC 2.1.1.114). Catalysed by polyprenyldihydroxybenzoate methyltransferase / 3-demethylubiquinol 3-O-methyltransferase: 125876596.
4. 3-Methoxy-4-hydroxy-5-polyprenylbenzoate => 2-Polyprenyl-6-methoxyphenol. 3-Methoxy-4-hydroxy-5-polyprenylbenzoate <=> 2-Polyprenyl-6-methoxyphenol + CO2 (R08772, EC 4.1.1.130). Catalysed by 4-hydroxy-3-methoxy-5-polyprenylbenzoate decarboxylase: 125869190.
5. 2-Polyprenyl-6-methoxyphenol => 2-Methoxy-6-all-trans-polyprenyl-1,4-benzoquinol. 2-Polyprenyl-6-methoxyphenol + 2 Reduced [2Fe-2S] ferredoxin + Oxygen + 2 H+ <=> 2-Methoxy-6-all-trans-polyprenyl-1,4-benzoquinol + 2 Oxidized [2Fe-2S] ferredoxin + H2O (R13426, EC 1.14.15.46). Catalysed by 4-hydroxy-3-polyprenylbenzoate 5-hydroxylase / 2-methoxy-6-polyprenylphenol 4-hydroxylase: 125870386.
6. 2-Methoxy-6-all-trans-polyprenyl-1,4-benzoquinol => 5-Methoxy-2-methyl-3-(all-trans-polyprenyl)benzene-1,4-diol. S-Adenosyl-L-methionine + 2-Methoxy-6-all-trans-polyprenyl-1,4-benzoquinol <=> S-Adenosyl-L-homocysteine + 5-Methoxy-2-methyl-3-(all-trans-polyprenyl)benzene-1,4-diol (R09737, EC 2.1.1.201). Catalysed by 2-methoxy-6-polyprenyl-1,4-benzoquinol methylase: 125846017.
7. 5-Methoxy-2-methyl-3-(all-trans-polyprenyl)benzene-1,4-diol <=> 2-Polyprenyl-3-methyl-6-methoxy-1,4-benzoquinone. Reaction R13456. No gene is listed for this step.
8. 2-Polyprenyl-3-methyl-6-methoxy-1,4-benzoquinone => 2-Polyprenyl-3-methyl-5-hydroxy-6-methoxy-1,4-benzoquinone. Reaction R13408. No gene is listed for this step.
9. 2-Polyprenyl-3-methyl-5-hydroxy-6-methoxy-1,4-benzoquinone <=> Ubiquinone. 2-Polyprenyl-3-methyl-5-hydroxy-6-methoxy-1,4-benzoquinone + S-Adenosyl-L-methionine <=> Ubiquinone + S-Adenosyl-L-homocysteine (R08781, EC 2.1.1.64). Catalysed by polyprenyldihydroxybenzoate methyltransferase / 3-demethylubiquinol 3-O-methyltransferase: 125876596.

Further reactions
* Phylloquinone => Phylloquinol. Phylloquinone + NADH + H+ <=> Phylloquinol + NAD+ (R03816, EC 1.6.5.2). Catalysed by NAD(P)H dehydrogenase (quinone): 125848685, 125853750, 125853752, 125860120, 125865703, 125874993.
* Menaquinone => Menaquinol. Menaquinone + H+ + NADH <=> Menaquinol + NAD+ (R02964, EC 1.6.5.2). Catalysed by NAD(P)H dehydrogenase (quinone): 125848685, 125853750, 125853752, 125860120, 125865703, 125874993.
* L-Tyrosine => 3-(4-Hydroxyphenyl)pyruvate. L-Tyrosine + 2-Oxoglutarate <=> 3-(4-Hydroxyphenyl)pyruvate + L-Glutamate (R00734, EC 2.6.1.5). Catalysed by tyrosine aminotransferase: 125862376, 125862455, 125866014, 125866237, 125875915, 125875916, 125875917, 125877185.
* 3-(4-Hydroxyphenyl)pyruvate => Homogentisate. 3-(4-Hydroxyphenyl)pyruvate + Oxygen <=> Homogentisate + CO2 (R02521, EC 1.13.11.27). Catalysed by 4-hydroxyphenylpyruvate dioxygenase: 125867484, 125877012.
* 4-Coumarate => p-Coumaroyl-CoA. ATP + 4-Coumarate + CoA <=> AMP + Diphosphate + p-Coumaroyl-CoA (R01616, EC 6.2.1.12). Catalysed by 4-coumarate--CoA ligase: 125842488, 125844285, 125846484, 125857991, 125858398, 125859673, 125860422, 125862293, 125872307, 125877866.
* 2-Hexaprenyl-3-methyl-5-hydroxy-6-methoxy-1,4-benzoquinone => Ubiquinone. 2-Hexaprenyl-3-methyl-5-hydroxy-6-methoxy-1,4-benzoquinone + S-Adenosyl-L-methionine <=> Ubiquinone-6 + S-Adenosyl-L-homocysteine (R02175, EC 2.1.1.64). Catalysed by polyprenyldihydroxybenzoate methyltransferase / 3-demethylubiquinol 3-O-methyltransferase: 125876596.
* trans-Cinnamate => 4-Coumarate. trans-Cinnamate + [Reduced NADPH---hemoprotein reductase] + Oxygen <=> 4-Coumarate + [Oxidized NADPH---hemoprotein reductase] + H2O (R02253, EC 1.14.14.91). Catalysed by trans-cinnamate 4-monooxygenase: 125866849, 125875133.
* S-Adenosyl-L-methionine + 3-Demethylubiquinone-9 <=> S-Adenosyl-L-homocysteine + Ubiquinone-9 (R07235, EC 2.1.1.64). Catalysed by polyprenyldihydroxybenzoate methyltransferase / 3-demethylubiquinol 3-O-methyltransferase: 125876596.
* 2-Polyprenyl-6-methoxyphenol + Oxygen <=> 2-Polyprenyl-6-methoxy-1,4-benzoquinone + H2O (R08773, EC 1.14.13.-). Catalysed by 4-hydroxy-3-polyprenylbenzoate 5-hydroxylase / 2-methoxy-6-polyprenylphenol 4-hydroxylase: 125870386.
* 2-Polyprenyl-6-methoxy-1,4-benzoquinone + S-Adenosyl-L-methionine <=> 2-Polyprenyl-3-methyl-6-methoxy-1,4-benzoquinone + S-Adenosyl-L-homocysteine (R08774). Catalysed by 2-methoxy-6-polyprenyl-1,4-benzoquinol methylase: 125846017.

Compounds on the reference map, across all species
L-Tyrosine; 4-Hydroxybenzoate; p-Coumaroyl-CoA; Chorismate; Geranyl diphosphate; Geranylgeranyl diphosphate; Ubiquinol; Ubiquinone; trans-Cinnamate; Homogentisate; 4-Coumarate; Menaquinone; Isochorismate; 3-(4-Hydroxyphenyl)pyruvate; Phylloquinone; alpha-Tocopherol; gamma-Tocopherol; 2-Succinylbenzoate; 4-Hydroxybenzoyl-CoA; 2-Succinylbenzoyl-CoA; Phylloquinol; 1,4-Dihydroxy-2-naphthoate; (R)-3-(4-Hydroxyphenyl)lactate; 4-(beta-D-Glucosyloxy)benzoate; all-trans-Nonaprenyl diphosphate; Phytyl diphosphate; 2-Polyprenylphenol; (1R,6R)-6-Hydroxy-2-succinylcyclohexa-2,4-diene-1-carboxylate; Menaquinol; all-trans-Polyprenyl diphosphate; 4-Hydroxy-3-polyprenylbenzoate; Vitamin K1 epoxide; Spirodilactone; Geranylhydroquinone; 2-Phytyl-1,4-naphthoquinone; delta-Tocopherol; beta-Tocopherol; alpha-Tocotrienol; beta-Tocotrienol; gamma-Tocotrienol; delta-Tocotrienol; 1,4-Dihydroxy-2-naphthoyl-CoA; 2-Methyl-6-phytylquinol; 2,3-Dimethyl-5-phytylquinol; 2-Succinyl-5-enolpyruvyl-6-hydroxy-3-cyclohexene-1-carboxylate; Plastoquinol-9; Futalosine; Dehypoxanthine futalosine; Cyclic dehypoxanthine futalosine; 1,4-Dihydroxy-6-naphthoate; Shikonin; 2-Polyprenyl-6-hydroxyphenol; 2-Polyprenyl-6-methoxyphenol; 3,4-Dihydroxy-5-polyprenylbenzoate; 3-Methoxy-4-hydroxy-5-polyprenylbenzoate; 2-Polyprenyl-3-methyl-6-methoxy-1,4-benzoquinone; 2-Polyprenyl-3-methyl-5-hydroxy-6-methoxy-1,4-benzoquinone; 2-Methyl-6-solanyl-1,4-benzoquinol; Geranyl-hydroxybenzoate; 3''-Hydroxy-geranylhydroquinone; Deoxyshikonin; Dihydroechinofuran; Dihydroshikonofuran; Demethylmenaquinol; 2-Methoxy-6-all-trans-polyprenyl-1,4-benzoquinol; 5-Methoxy-2-methyl-3-(all-trans-polyprenyl)benzene-1,4-diol; 2,3-Epoxymenaquinone; 6-Geranylgeranyl-2-methylbenzene-1,4-diol; 6-Geranylgeranyl-2,3-dimethylbenzene-1,4-diol; 3-[(1-Carboxyvinyl)oxy]benzoate; 6-Amino-6-deoxyfutalosine; Demethylphylloquinol; 3-Demethylubiquinol; 2-Carboxy-1,4-naphthoquinone

Modules complete in this genome
* Tocopherol/tocotorienol biosynthesis, homogentisate + phytyl/geranylgeranyl-PP => tocopherol/tocotorienol (M00112)
* Phylloquinone biosynthesis, chorismate (+ phytyl-PP) => phylloquinol (M00932)
* Plastoquinone biosynthesis, homogentisate + solanesyl-PP => plastoquinol (M00933)

Related pathways
* Oxidative phosphorylation; Phenylalanine, tyrosine and tryptophan biosynthesis; Terpenoid backbone biosynthesis; Phenylpropanoid biosynthesis
